# Lipid metabolism > glycerolipid biosynthesis > phosphatidylserine > base-exchange pathway

Organism: Secale cereale
Source: MapMan bin assignment (PLAZA 5.0)

Lipid metabolism > glycerolipid biosynthesis > phosphatidylserine > base-exchange pathway > base-exchange-type phosphatidylserine synthase (4):
GWHGASIY037323 GWHGASIY017680 GWHGASIY015686 GWHGASIY005152

Identifier: 5.2.6.1
Parent bin: Lipid metabolism > glycerolipid biosynthesis > phosphatidylserine
Child terms with annotated genes: Lipid metabolism > glycerolipid biosynthesis > phosphatidylserine > base-exchange pathway > base-exchange-type phosphatidylserine synthase (4)
